# Bacterial invasion of epithelial cells - Bubalus bubalis (water buffalo)
KEGG pathway bbub05100
Organism: Bubalus bubalis (water buffalo) (Eukaryotes > Animals > Mammals > Artiodactyla)
Derived from the reference map by orthology, which does not show that the pathway is active here.
Class: Human Diseases > Infectious disease: bacterial

## Interactions and regulation (reference wiring, genes placed by orthology)
  CDH1 activates CTNNB1.
  CTNNB1 is linked to CTNNA2/CTNNA3/CTNNA1 and ARHGAP10 (relation type not given).
  ARHGAP10 activates ACTG1/ACTB.
  CBL ubiquitinates MET.
  MET phosphorylates GAB1.
  GAB1 activates PIK3R2 group (PIK3R2, PIK3R1, PIK3CA, PIK3CB, PIK3CD, 102395384 [PIK3R1_2_3]) and CRKL/CRK.
  PIK3R2 group activates CDC42.
  CDC42 activates WASL.
  WASL activates ACTR2 group (ACTR2, ACTR3B, ACTR3, ARPC5, ARPC5L, ARPC4, ARPC3, ARPC1B, ARPC1A, ARPC2, 112583827 [ACTR3], 123465581 [ARPC3], 102390064 [ARPC1A_B]).
  ACTR2 group activates ACTG1/ACTB.
  CRKL/CRK activates DOCK1.
  DOCK1 activates RAC1.
  RAC1 activates WASF1/WASF2.
  WASF1/WASF2 activates ACTR2 group.
  SRC activates CTTN/HCLS1 and PTK2.
  CTTN/HCLS1 activates DNM3/DNM1/DNM2.
  PTK2 activates BCAR1.
  BCAR1 phosphorylates PXN.
  PXN activates ACTG1/ACTB.
  FN1 activates ITGA5/ITGB1/102401695 [ITGB1].
  ITGA5/ITGB1/102401695 [ITGB1] activates ILK.
  ILK phosphorylates PXN.
  ARHGEF26 activates RHOG/102394106 [RHOG].
  RHOG/102394106 [RHOG] activates ELMO1/ELMO2/ELMO3.
  ELMO1/ELMO2/ELMO3 activates DOCK1.
  RHOA activates ACTG1/ACTB.
  VCL activates ACTG1/ACTB.

## Genes
  PIK3CA (102400519): phosphatidylinositol 4,5-bisphosphate 3-kinase catalytic subunit alpha isoform [K00922; EC 2.7.1.153]
  PIK3CB (102404165): phosphatidylinositol 4,5-bisphosphate 3-kinase catalytic subunit beta isoform isoform X1 [K00922; EC 2.7.1.153]
  PIK3CD (102404610): phosphatidylinositol 4,5-bisphosphate 3-kinase catalytic subunit delta isoform isoform X1 [K00922; EC 2.7.1.153]
  DNM3 (102410370): dynamin-3 isoform X5 [K01528; EC 3.6.5.5]
  DNM1 (102413295): dynamin-1 isoform X2 [K01528; EC 3.6.5.5]
  CTNNB1 (102396277): catenin beta-1 [K02105]
  102395384: phosphoinositide-3-kinase regulatory subunit alpha/beta/delta [K02649]
  PIK3R2 (102404517): phosphatidylinositol 3-kinase regulatory subunit beta isoform X1 [K02649]
  PIK3R1 (102415109): phosphatidylinositol 3-kinase regulatory subunit alpha isoform X1 [K02649]
  RAC1 (102392559): ras-related C3 botulinum toxin substrate 1 isoform X1 [K04392]
  CDC42 (102403472): cell division control protein 42 homolog isoform X1 [K04393]
  CRKL (102389483): crk-like protein [K04438]
  CRK (102397411): adapter molecule crk isoform X1 [K04438]
  RHOA (102402025): transforming protein RhoA [K04513]
  CLTA (102415424): clathrin light chain A isoform X1 [K04644]
  CLTB (102398136): clathrin light chain B isoform X1 [K04645]
  CLTC (102399812): clathrin heavy chain 1 isoform X4 [K04646]
  CBL (102409714): E3 ubiquitin-protein ligase CBL isoform X2 [K04707; EC 2.3.2.27]
  MET (102393442): hepatocyte growth factor receptor isoform X2 [K05099; EC 2.7.10.1]
  CDH1 (102400153): cadherin-1 [K05689]
  CTNNA2 (102392098): catenin alpha-2 isoform X4 [K05691]
  CTNNA3 (102395193): catenin alpha-3 isoform X1 [K05691]
  CTNNA1 (102397795): catenin alpha-1 [K05691]
  ACTG1 (102393959): actin, cytoplasmic 2 [K05692]
  ACTB (102413719): actin, cytoplasmic 1 isoform X1 [K05692]
  VCL (102406026): vinculin isoform X1 [K05700]
  SRC (102410133): proto-oncogene tyrosine-protein kinase Src isoform X2 [K05704; EC 2.7.10.2]
  FN1 (102410593): fibronectin isoform X12 [K05717]
  ITGB1 (102401423): integrin beta-1 isoform X1 [K05719]
  102401695: LOW QUALITY PROTEIN: integrin beta-1-like [K05719]
  PTK2 (102389136): focal adhesion kinase 1 isoform X16 [K05725; EC 2.7.10.2]
  BCAR1 (102391781): breast cancer anti-estrogen resistance protein 1 isoform X4 [K05726]
  WASF2 (102405935): wiskott-Aldrich syndrome protein family member 2 [K05748]
  WASF1 (102393671): wiskott-Aldrich syndrome protein family member 1 isoform X4 [K05753]
  ARPC5 (102396222): actin-related protein 2/3 complex subunit 5 [K05754]
  ARPC5L (102415407): actin-related protein 2/3 complex subunit 5-like protein [K05754]
  ARPC4 (102388942): actin-related protein 2/3 complex subunit 4 isoform X2 [K05755]
  ARPC3 (102416060): actin-related protein 2/3 complex subunit 3 [K05756]
  123465581: actin-related protein 2/3 complex subunit 3 [K05756]
  102390064: actin-related protein 2/3 complex subunit 1A-like [K05757]
  ARPC1B (102397554): actin-related protein 2/3 complex subunit 1B [K05757]
  ARPC1A (102397868): actin-related protein 2/3 complex subunit 1A [K05757]
  ARPC2 (102402316): actin-related protein 2/3 complex subunit 2 [K05758]
  PXN (102397491): paxillin isoform X2 [K05760]
  CTTN (102396405): src substrate cortactin isoform X1 [K06106]
  HCLS1 (102400177): hematopoietic lineage cell-specific protein [K06106]
  ILK (102403164): integrin-linked protein kinase [K06272; EC 2.7.11.1]
  CAV1 (102392479): caveolin-1 isoform X1 [K06278]
  SHC1 (102409515): SHC-transforming protein 1 isoform X4 [K06279]
  ITGA5 (102404538): integrin alpha-5 [K06484]
  102394106: rho-related GTP-binding protein RhoG [K07863]
  RHOG (112579653): rho-related GTP-binding protein RhoG [K07863]
  GAB1 (102390621): GRB2-associated-binding protein 1 [K09593]
  ELMO1 (102389306): engulfment and cell motility protein 1 isoform X1 [K12366]
  CAV3 (102402971): caveolin-3 [K12959]
  DOCK1 (102412285): dedicator of cytokinesis protein 1 isoform X1 [K13708]
  MAD2L2 (102390519): mitotic spindle assembly checkpoint protein MAD2B isoform X1 [K13728]
  ARHGAP10 (102396821): Rho GTPase-activating protein 10 [K13736]
  SEPTIN1 (102414400): septin-1 [K13737]
  CD2AP (102397932): CD2-associated protein isoform X3 [K13738]
  ARHGEF26 (102406617): Rho guanine nucleotide exchange factor 26 [K13744]
  SEPTIN9 (102390675): septin-9 isoform X1 [K16938]
  SEPTIN3 (102403621): neuronal-specific septin-3 isoform X4 [K16938]
  SEPTIN12 (102414545): septin-12 [K16938]
  SEPTIN6 (102389913): septin-6 isoform X5 [K16939]
  SEPTIN11 (102405288): septin-11 isoform X4 [K16939]
  SEPTIN8 (102416462): septin-8 isoform X3 [K16939]
  SEPTIN2 (102401713): septin-2 [K16942]
  ACTR2 (102402767): actin-related protein 2 isoform X1 [K17260]
  SHC2 (102389953): SHC-transforming protein 2 isoform X2 [K17447]
  SHC3 (102411865): SHC-transforming protein 3 isoform X1 [K17448]
  SHC4 (102406154): SHC-transforming protein 4 isoform X2 [K17449]
  ACTR3B (102397913): actin-related protein 3B isoform X1 [K18584]
  ACTR3 (102414960): actin-related protein 3 [K18584]
  112583827: actin-related protein 3 [K18584]
  ELMO2 (102389296): engulfment and cell motility protein 2 [K18985]
  ELMO3 (102404974): engulfment and cell motility protein 3 [K19241]
  DNM2 (102411443): dynamin-2 isoform X12 [K23484; EC 3.6.5.5]
  WASL (102411398): neural Wiskott-Aldrich syndrome protein isoform X2 [K23612]
